A KEGG organism pathway
Organism: Rossellomorea sp. y25 (Prokaryotes > Bacteria > Bacilli > Rossellomorea)
Derived from the reference map by orthology, which does not show that the pathway is active here.

Reaction sequence 1 (genes listed for only part of it)
Step 1: Pimeloyl-[acyl-carrier protein] => 8-Amino-7-oxononanoate. Pimeloyl-[acyl-carrier protein] + L-Alanine <=> 8-Amino-7-oxononanoate + Acyl-carrier protein + CO2 (R10124, EC 2.3.1.47). Catalysed by 8-amino-7-oxononanoate synthase: bioF (V2W31_17275).
Step 2: New starting compound: Pimeloyl-CoA => 8-Amino-7-oxononanoate. Pimeloyl-CoA + L-Alanine <=> 8-Amino-7-oxononanoate + CoA + CO2 (R03210, EC 2.3.1.47). Catalysed by 8-amino-7-oxononanoate synthase: bioF.
Step 3: 8-Amino-7-oxononanoate => 7,8-Diaminononanoate. Reaction R03231. No gene is listed for this step.
* Alternative to step 3: 8-Amino-7-oxononanoate => 7,8-Diaminononanoate. L-Lysine + 8-Amino-7-oxononanoate <=> L-2-Aminoadipate 6-semialdehyde + 7,8-Diaminononanoate (R10699, EC 2.6.1.105). Catalysed by lysine---8-amino-7-oxononanoate aminotransferase: bioA (V2W31_06165).
Step 4: 7,8-Diaminononanoate => Dethiobiotin. ATP + 7,8-Diaminononanoate + CO2 <=> ADP + Orthophosphate + Dethiobiotin (R03182, EC 6.3.3.3). Catalysed by dethiobiotin synthetase: bioD (V2W31_06160).
Step 5: Dethiobiotin => Biotin. Dethiobiotin + Sulfur donor + 2 S-Adenosyl-L-methionine + 2 e- + 2 H+ <=> Biotin + 2 L-Methionine + 2 5'-Deoxyadenosine (R01078, EC 2.8.1.6). Catalysed by biotin synthase: bioB (V2W31_15835).

Reaction sequence 2 (genes listed for only part of it)
Step 1: Malonyl-[acyl-carrier protein] => Malonyl-[acp] methyl ester. Reaction R09543. No gene is listed for this step.
Step 2: Malonyl-[acp] methyl ester => 3-Ketoglutaryl-[acp] methyl ester. Malonyl-[acp] methyl ester + Malonyl-[acyl-carrier protein] <=> 3-Ketoglutaryl-[acp] methyl ester + CO2 + Acyl-carrier protein (R10115, EC 2.3.1.179). Catalysed by 3-oxoacyl-[acyl-carrier-protein] synthase II: fabF (V2W31_08210), V2W31_20900.
Step 3: 3-Ketoglutaryl-[acp] methyl ester => 3-Hydroxyglutaryl-[acp] methyl ester. 3-Ketoglutaryl-[acp] methyl ester + NADPH + H+ <=> 3-Hydroxyglutaryl-[acp] methyl ester + NADP+ (R10116, EC 1.1.1.100). Catalysed by 3-oxoacyl-[acyl-carrier protein] reductase: V2W31_05470, fabG (V2W31_07930), fabG (V2W31_09755), V2W31_10255, fabG (V2W31_12265), V2W31_13405, V2W31_20490.
Step 4: 3-Hydroxyglutaryl-[acp] methyl ester => Enoylglutaryl-[acp] methyl ester. 3-Hydroxyglutaryl-[acp] methyl ester <=> Enoylglutaryl-[acp] methyl ester + H2O (R10117, EC 4.2.1.59). Catalysed by 3-hydroxyacyl-[acyl-carrier-protein] dehydratase: fabZ (V2W31_21945).
Step 5: Enoylglutaryl-[acp] methyl ester => Glutaryl-[acp] methyl ester. Enoylglutaryl-[acp] methyl ester + NADPH + H+ <=> Glutaryl-[acp] methyl ester + NADP+ (R10118, EC 1.3.1.10). Catalysed by enoyl-[acyl-carrier protein] reductase I: fabI (V2W31_08365).
Step 6: Glutaryl-[acp] methyl ester => 3-Ketopimeloyl-[acp] methyl ester. Glutaryl-[acp] methyl ester + Malonyl-[acyl-carrier protein] <=> 3-Ketopimeloyl-[acp] methyl ester + CO2 + Acyl-carrier protein (R10119, EC 2.3.1.179). Catalysed by 3-oxoacyl-[acyl-carrier-protein] synthase II: fabF, V2W31_20900.
Step 7: 3-Ketopimeloyl-[acp] methyl ester => 3-Hydroxypimeloyl-[acp] methyl ester. 3-Ketopimeloyl-[acp] methyl ester + NADPH + H+ <=> 3-Hydroxypimeloyl-[acp] methyl ester + NADP+ (R10120, EC 1.1.1.100). Catalysed by 3-oxoacyl-[acyl-carrier protein] reductase: V2W31_05470, fabG, V2W31_10255, V2W31_13405, V2W31_20490.
Step 8: 3-Hydroxypimeloyl-[acp] methyl ester => Enoylpimeloyl-[acp] methyl ester. 3-Hydroxypimeloyl-[acp] methyl ester <=> Enoylpimeloyl-[acp] methyl ester + H2O (R10121, EC 4.2.1.59). Catalysed by 3-hydroxyacyl-[acyl-carrier-protein] dehydratase: fabZ.
Step 9: Enoylpimeloyl-[acp] methyl ester => Pimeloyl-[acyl-carrier protein] methyl ester. Enoylpimeloyl-[acp] methyl ester + NADPH + H+ <=> Pimeloyl-[acyl-carrier protein] methyl ester + NADP+ (R10122, EC 1.3.1.10). Catalysed by enoyl-[acyl-carrier protein] reductase I: fabI.
Step 10: Pimeloyl-[acyl-carrier protein] methyl ester => Pimeloyl-[acyl-carrier protein]. Reaction R09725. No gene is listed for this step.

Further reactions
* Pimelate => Pimeloyl-CoA. ATP + Pimelate + CoA <=> AMP + Diphosphate + Pimeloyl-CoA (R03209, EC 6.2.1.14). Catalysed by 6-carboxyhexanoate--CoA ligase: bioW (V2W31_17285).
* 8-Amino-7-(carboxyamino)nonanoate => Dethiobiotin. 8-Amino-7-(carboxyamino)nonanoate + ATP <=> Dethiobiotin + ADP + Orthophosphate (R12934, EC 6.3.3.3). Catalysed by dethiobiotin synthetase: bioD.
* Biotin => Biotinyl-5'-AMP. ATP + Biotin <=> Diphosphate + Biotinyl-5'-AMP (R01074, EC 6.3.4.15). Catalysed by BirA family transcriptional regulator, biotin operon repressor / biotin---[acetyl-CoA-carboxylase] ligase: V2W31_14000.
* Biotinyl-5'-AMP => Holo-[carboxylase]. Biotinyl-5'-AMP + Apo-[carboxylase] <=> AMP + Holo-[carboxylase] (R05145, EC 6.3.4.15). Catalysed by BirA family transcriptional regulator, biotin operon repressor / biotin---[acetyl-CoA-carboxylase] ligase: V2W31_14000.

This pathway is Biotin metabolism - Rossellomorea sp. y25.
KEGG pathway ross00780
Class: Metabolism > Metabolism of cofactors and vitamins

Biotin (vitamin H or vitamin B7) is the essential cofactor of biotin-dependent carboxylases, such as pyruvate carboxylase and acetyl-CoA carboxylase. Mammals cannot synthesize biotin, while in bacteria, fungi, and plants it is synthesized from pimelate thioester through different pathways. In E. coli and many organisms, pimelate thioester is derived from malonyl-ACP. The pathway starts with the methylation to malonyl-ACP methyl ester, followed by the fatty acid chain elongation cycle to form pimeloyl-ACP methyl ester, which is then demethylated to form pimeloyl-ACP. Pimeloyl-ACP is converted to biotin through the final four steps in the biotin bicyclic ring assembly, which are conserved among biotin-producing organisms. In B. subtilis, biotin is derived from pimeloyl-ACP formed by oxidative cleavage of long-chain acyl-ACPs. Some bacteria synthesize biotin from pimeloyl-CoA derived from pimelate. Biotin is covalently attached to biotin-dependent carboxylase by biotin protein ligase, also known as holocarboxylase synthase in mammals, to form an active holocarboxylase. After degradation of the biotinylated carboxylase into biocytin, it is further degraded by biotinidase to release free biotin, which is recycled in holocarboxylase synthesis. Biotin is catabolized by beta-oxidation of the valeric acid side chain or oxidation of sulfur in the heterocyclic ring.

Modules complete in this genome
* Biotin biosynthesis, pimeloyl-ACP/CoA => biotin (M00123)
* Biotin biosynthesis, BioW pathway, pimelate => pimeloyl-CoA => biotin (M00577)
